Organism: Dorea formicigenerans ATCC 27755, genome GCF_025150245.1 (Clostridia); 1 of 37 orthologous groups of one pathway present.

- YopM, Type III secretion system effector YopM, contains leucine-rich repeats (COG4886): NQ560_RS02500 (WP_005336085.1, 703 aa)
Not found in this genome: FlgN (COG3418), MltE (COG0741), LcrH (COG6021), LcrQ (COG6030), SctA (COG6009), SctB (COG6010), SctD (COG6011), SctE (COG5613), SctF (COG6012), SctG (COG3126), SctI (COG6013), SctJ (COG4669), SctK (COG6014), SctL (COG1317), SctN (COG1157), SctO (COG6015), SctP (COG6016), SctQ (COG1886), SctR (COG4790), SctS (COG4794), SctT (COG4791), SctU (COG4792), SctV (COG4789), SctW (COG6017), SycN (COG6023), TyeA (COG6024), YlqH (COG2257), YopE (COG6025), YopH (COG5599), YopP (COG6026), YopR (COG6028), YopT (COG6029), YscB (COG6020), YscE (COG6019), YscG (COG6018), YscX (COG6022)

Pathway or system: Type III secretion system.
